Organism: Jatrophihabitans telluris N237, genome GCF_023516435.1 (Actinomycetota); 10 of 18 orthologous groups of one pathway present.

- Pgi, Glucose-6-phosphate isomerase (COG0166; EC 5.3.1.9): M6D93_RS18835 (WP_249771692.1, 545 aa)
- PfkA, 6-phosphofructokinase, ATP- or PPi-dependent (COG0205; EC 2.7.1.11;EC 2.7.1.90): M6D93_RS13055 (WP_249769711.1, 341 aa)
- RbsK, 6-phosphofructokinase, ribokinase family (COG0524; EC 2.7.1.11): M6D93_RS05195 (WP_249773298.1, 323 aa), M6D93_RS07220 (WP_249773681.1, 309 aa), M6D93_RS07485 (WP_249773733.1, 349 aa), M6D93_RS09165 (WP_249774047.1, 307 aa), M6D93_RS09780 (WP_249774167.1, 331 aa), M6D93_RS10105 (WP_249769011.1, 325 aa), M6D93_RS13225 (WP_249769747.1, 324 aa), M6D93_RS13790 (WP_249769881.1, 297 aa), M6D93_RS18375 (WP_249771533.1, 342 aa)
- Fba, Fructose bisphosphate aldolase, class II (COG0191; EC 4.1.2.13): M6D93_RS18415 (WP_249771547.1, 283 aa), M6D93_RS18790 (WP_249771675.1, 342 aa)
- TpiA, Triosephosphate isomerase (COG0149; EC 5.3.1.1): M6D93_RS09270 (WP_249774068.1, 265 aa)
- GapA, Glyceraldehyde-3-phosphate dehydrogenase (COG0057; EC 1.2.1.12): M6D93_RS09260 (WP_249774066.1, 334 aa)
- Pgk, 3-phosphoglycerate kinase (COG0126; EC 2.7.2.3): M6D93_RS09265 (WP_249774067.1, 408 aa)
- GpmA, Phosphoglycerate mutase, BPG-dependent (COG0588; EC 5.4.2.11): M6D93_RS02365 (WP_283818628.1, 249 aa)
- Eno, Enolase (COG0148; EC 4.2.1.11): M6D93_RS05085 (WP_249773277.1, 433 aa)
- PykF, Pyruvate kinase (COG0469; EC 2.7.1.40): M6D93_RS12645 (WP_249769600.1, 476 aa)
Not found in this genome: Glk (COG0837), Hxk (COG5026), OxdD (COG2140), Pfk2 (COG4809), Fba1 (COG3588), FbaB (COG1830), GpmI (COG0696), ApgM (COG3635)

Pathway or system: Glycolysis.
